LOC106340907 targets
Brassica oleracea, PlantRegMap

Product: LOB domain-containing protein 16
Method: promoter motif matches that lie in conserved elements or pass the FunTFBS conservation filter

Targets with a functional binding site (FunTFBS) (47):
LOC106295341, LOC106295461, LOC106296381, LOC106298192, LOC106298414, LOC106299758, LOC106300226, LOC106301959, LOC106301966, LOC106304840, LOC106306091, LOC106307077, LOC106307948, LOC106309422, LOC106309656, LOC106310067, LOC106311074, LOC106312391, LOC106312801, LOC106313628, LOC106317629, LOC106317731, LOC106317875, LOC106317892, LOC106318517,
LOC106319385, LOC106320651, LOC106322578, LOC106322957, LOC106322967, LOC106323191, LOC106327995, LOC106328432, LOC106328671, LOC106329638, LOC106330285, LOC106336463, LOC106336584, LOC106338254, LOC106340929, LOC106341802, LOC106342435, LOC106342455, LOC106342976, LOC106343235, LOC106343717, TRNAC-GCA

Targets with a motif in a conserved element (432):
LOC106315756, LOC106342347, LOC106294657, LOC106308446, LOC106310493, LOC106300574, LOC106311485, LOC106292648, LOC106305930, LOC106331534, LOC106343486, LOC106315884, LOC106295429, LOC106337272, LOC106309751, LOC106335923, LOC106313380, LOC106329687, LOC106305762, LOC106339018, LOC106298408, LOC106315318, LOC106344307, LOC106332056, LOC106323074,
LOC106326061, LOC106300582, LOC106311482, LOC106325841, LOC106334374, LOC106305136, LOC106336504, LOC106310629, LOC106335760, LOC106315106, LOC106326702, LOC106313426, LOC106335176, LOC106308862, LOC106325367, LOC106335787, LOC106340939, LOC106339182, LOC106322785, LOC106317977, LOC106312465, LOC106299887, LOC106293810, LOC106306469, LOC106309651,
LOC106341575, LOC106322694, LOC106299217, LOC106301619, LOC106326972, LOC106333933, LOC106304708, trnI, LOC106313065, LOC106339471, LOC106314791, LOC106320215, LOC106343683, LOC106315960, LOC106326451, LOC106339735, LOC106336656, LOC106317724, LOC106303268, TRNAQ-CUG, LOC106306194, LOC106298295, LOC106306400, LOC106310843, LOC106299563,
LOC106312667, LOC106319139, LOC106336640, LOC106327714, LOC106334445, LOC106335280, LOC106342738, LOC106343212, LOC106342541, LOC106345138, LOC106332144, LOC106338742, LOC106338644, LOC106312301, LOC106293174, LOC106305835, LOC106343903, LOC106305898, LOC106319021, LOC106341894, LOC106331966, LOC106342902, LOC106306840, LOC106309170, LOC106331675,
LOC106306081, LOC106337396, LOC106317210, LOC106341572, LOC106342500, TRNAK-UUU, LOC106337353, LOC106295758, TRNAR-ACG, LOC106304035, LOC106307277, LOC106328600, LOC106304757, LOC106326206, LOC106338482, LOC106303447, LOC106327292, TRNAV-AAC, LOC106339536, LOC106306993, LOC106318714, LOC106314091, LOC106306629, LOC106319303, LOC106328190,
LOC106331734, LOC106293562, LOC106307365, LOC106302162, LOC106318140, LOC106311423, LOC106327509, LOC106307792, LOC106307429, LOC106327366, LOC106315509, LOC106312702, LOC106309411, LOC106318214, LOC106324412, LOC106310275, LOC106293409, LOC106318914, LOC106301116, LOC106306349, LOC106296237, LOC106305902, LOC106320796, LOC106307224, LOC106296368,
LOC106294897, LOC106334600, orf108a, LOC106326842, LOC106317390, LOC106318871, LOC106312518, LOC106294520, LOC106300916, LOC106309473, TRNAI-UAU, LOC106297712, LOC106309487, LOC106323952, LOC106315668, LOC106307418, LOC106316786, LOC106320214, LOC106337328, TRNAL-CAG, LOC106292328, LOC106332469, LOC106332329, LOC106339285, LOC106319647,
LOC106292500, LOC106314117, LOC106307733, LOC106295997, LOC106298402, LOC106332945, LOC106319814, LOC106296689, LOC106319702, LOC106302011, LOC106301252, LOC106309973, LOC106323983, LOC106300946, LOC106292330, LOC106319182, LOC106307210, LOC106342990, LOC106303473, LOC106317677, LOC106316534, LOC106307039, LOC106335653, LOC106295093, LOC106307308,
LOC106294788, LOC106300068, LOC106312481, LOC106331822, LOC106300863, LOC106341267, LOC106338915, LOC106303284, LOC106294351, LOC106295875, LOC106334988, LOC106324787, LOC106342858, LOC106320678, LOC106326765, LOC106306604, LOC106334850, LOC106298073, LOC106315136, LOC106323199, LOC106309947, LOC106324888, LOC106317804, TRNAS-UGA, LOC106310652,
LOC106322862, LOC106298986, LOC106293338, LOC106324136, LOC106320460, LOC106323319, LOC106317722, LOC106309129, LOC106329715, LOC106308004, orf120, LOC106336336, LOC106325254, LOC106334597, LOC106337271, LOC106299306, LOC106300624, LOC106296142, LOC106309698, LOC106316661, LOC106331370, LOC106305384, LOC106295471, LOC106295712, LOC106331164,
LOC106324139, LOC106340784, LOC106318065, LOC106339284, LOC106324872, LOC106300959, LOC106339256, LOC106324591, LOC106292809, LOC106299784, LOC106296972, LOC106293528, LOC106337547, LOC106303999, LOC106328632, LOC106319258, LOC106307761, LOC106338802, LOC106336048, LOC106331595, LOC106312146, LOC106306529, LOC106305560, LOC106334731, LOC106339336,
LOC106298665, LOC106300506, LOC106310250, LOC106313700, LOC106331272, LOC106320322, LOC106299695, TRNAE-CUC, LOC106342226, LOC106332755, LOC106302396, LOC106333664, LOC106337078, orf164, LOC106326967, LOC106308128, LOC106329787, LOC106312191, LOC106300507, LOC106302724, LOC106315825, LOC106341052, LOC106311728, LOC106328142, LOC106344982,
LOC106293772, LOC106306348, LOC106339546, LOC106296276, LOC106294334, TRNAI-AAU, LOC106342445, LOC106312299, LOC106336998, LOC106343286, LOC106296580, LOC106313393, LOC106339498, LOC106306737, LOC106342412, LOC106313211, LOC106343517, LOC106312615, LOC106308348, LOC106332752, LOC106331453, LOC106315238, LOC106315649, LOC106342327, LOC106302448,
LOC106305407, LOC106344568, LOC106296206, LOC106308130, LOC106304773, LOC106333165, LOC106319338, TRNAD-GUC, LOC106335454, LOC106296656, LOC106292173, LOC106322768, LOC106293334, LOC106328811, LOC106293818, LOC106306380, LOC106294313, LOC106334704, LOC106309371, LOC106335817, LOC106332990, LOC106324733, LOC106312987, LOC106330946, LOC106307918,
LOC106339162, LOC106296562, LOC106323731, LOC106331922, LOC106313887, LOC106327007, LOC106323249, LOC106344333, LOC106335983, LOC106318146, LOC106296298, TRNAG-CCC, LOC106304633, LOC106313162, LOC106327820, LOC106334351, LOC106310089, LOC106315608, LOC106308085, LOC106320524, LOC106323699, LOC106295501, LOC106328094, LOC106331593, LOC106320716,
LOC106297967, LOC106338259, LOC106317627, LOC106335472, LOC106325468, LOC106339304, LOC106327147, LOC106326761, LOC106310776, LOC106304209, LOC106298298, LOC106325346, LOC106319064, LOC106342076, LOC106307059, LOC106301113, LOC106294352, LOC106343108, LOC106334460, LOC106308018, LOC106306125, LOC106315315, LOC106296492, LOC106320870, LOC106302748,
LOC106319494, LOC106319227, LOC106331763, LOC106333368, LOC106292258, LOC106296775, LOC106327128, LOC106312543, LOC106296902, LOC106337580, LOC106306455, LOC106343234, LOC106323828, LOC106329368, LOC106309792, LOC106326833, LOC106309992, LOC106317990, LOC106316387, LOC106312300, LOC106331112, LOC106330849, LOC106304543, LOC106299237, LOC106299777,
TRNAV-CAC, LOC106319036, LOC106332058, LOC106298409, LOC106330564, LOC106311297, LOC106333533
